Organism: Salvia bowleyana
Source: MapMan bin assignment (PLAZA 5.0)

Genes assigned to this bin (1):
- SalBow3G4078

MapMan bin: Carbohydrate metabolism > nucleotide sugar biosynthesis > GDP-D-mannose biosynthesis > GDP-D-mannose pyrophosphohydrolase (NUDT9)
Identifier: 3.13.1.3
Parent bin: Carbohydrate metabolism > nucleotide sugar biosynthesis > GDP-D-mannose biosynthesis
